Entner-Doudoroff pathway in Anaerotignum propionicum DSM 1682 X2

Genome GCF_001561955.1 (Clostridia); 1 of 1 orthologous groups present.

- Eda, 2-keto-3-deoxy-6-phosphogluconate aldolase (COG0800; EC 4.1.2.14): CPRO_RS04720 (WP_066048447.1, 319 aa)
